EMBL GEMs Sphingobium yanoikuyae ATCC 51230: Aromatic Compound degradation
Organism: Sphingobium yanoikuyae ATCC 51230
7 reactions and 6 genes.
The model file names no subsystems; reactions are grouped by the subsystem or pathway that their identifiers have in BiGG, VMH, KEGG or MetaCyc, so a group may be only a fragment of its pathway.

reaction | equation | compartment | EC | gene rule | PMID
Benzoylsuccinyl-CoA thiolase | CoA + 4 H+ + O-Succinylbenzoyl-CoA ⇌ Succinyl-CoA + Benzoyl-CoA | cytosol | - | - | -
Succinyl:benzoate CoA transferase | 4 H+ + Succinyl-CoA + Benzoate ⇌ Succinate + Benzoyl-CoA | cytosol | - | WP_004209453.1 | -
Succinyl:4-hydroxybenzoate CoA transferase | 4-Hydroxybenzoate + Succinyl-CoA ⇌ Succinate + 4 hydroxybenoyl CoA | cytosol | - | WP_004209453.1 | -
4-hydroxybenzoylCoA reducatse | 6 H+ + 4 hydroxybenoyl CoA + Ferredoxin (reduced form 4:2) → H2O + Benzoyl-CoA + Ferredoxin (oxidized form 4:2) | cytosol | - | WP_004208972.1 and WP_004208973.1 and WP_004209669.1 | -
Benzyl alcohol dehydrogenase | NAD+ + Benzyl alcohol ⇌ H+ + NADH + Benzaldehyde | cytosol | 1.1.1.90 | WP_004212283.1 | -
Benzaldehyde dehydrogenase | H2O + NAD+ + Benzaldehyde → 2 H+ + NADH + Benzoate | cytosol | 1.2.1.29 | WP_004210966.1 | -
VNDH 2 | H2O + NAD+ + 4-Hydroxybenzaldehyde → 4-Hydroxybenzoate + 2 H+ + NADH | cytosol | 1.2.1.64 | WP_004210966.1 | -

Genes: WP_004208972.1, WP_004208973.1, WP_004209669.1, WP_004212283.1, WP_004210966.1, WP_004209453.1